Prephenate biosynthesis in Crocosphaera chwakensis CCY0110

Class: Metabolic intermediate biosynthesis. Proteins placed by automatic annotation (unreviewed entries).

Sub-pathway: prephenate from chorismate
Step 1 of 1: chorismate mutase (EC 5.4.99.5). Genes: CY0110_03349 (A3IK83)
  chorismate = prephenate [RHEA:13897]
